Organism: Salipiger marinus. Proteins placed by automatic annotation (unreviewed entries).

Sub-pathway: isopentenyl diphosphate from 1-deoxy-D-xylulose 5-phosphate
Step 1 of 6: 1-deoxy-D-xylulose-5-phosphate reductoisomerase (EC 1.1.1.267). Genes: dxr (SAMN04487993_101384, A0A1G8PRY0)
  2-C-methyl-D-erythritol 4-phosphate + NADP(+) = 1-deoxy-D-xylulose 5-phosphate + NADPH + H(+) [RHEA:13717]
Step 3 of 6: 4-(cytidine 5'-diphospho)-2-C-methyl-D-erythritol kinase (EC 2.7.1.148). Genes: ispE (SAMN04487993_1002303, A0A1G8J3J5)
  4-CDP-2-C-methyl-D-erythritol + ATP = 4-CDP-2-C-methyl-D-erythritol 2-phosphate + ADP + H(+) [RHEA:18437]
Step 4 of 6: 2-C-methyl-D-erythritol 2,4-cyclodiphosphate synthase (EC 4.6.1.12); 2-C-methyl-D-erythritol 4-phosphate cytidylyltransferase (EC 2.7.7.60). Genes: ispDF (SAMN04487993_101311, A0A1G8PN87)
  4-CDP-2-C-methyl-D-erythritol 2-phosphate = 2-C-methyl-D-erythritol 2,4-cyclic diphosphate + CMP [RHEA:23864]
  2-C-methyl-D-erythritol 4-phosphate + CTP + H(+) = 4-CDP-2-C-methyl-D-erythritol + diphosphate [RHEA:13429]
Step 5 of 6: (E)-4-hydroxy-3-methylbut-2-enyl-diphosphate synthase (flavodoxin) (EC 1.17.7.3). Genes: ispG (SAMN04487993_101991, A0A1G8RE36)
  (2E)-4-hydroxy-3-methylbut-2-enyl diphosphate + oxidized [flavodoxin] + H2O + 2 H(+) = 2-C-methyl-D-erythritol 2,4-cyclic diphosphate + reduced [flavodoxin] [RHEA:43604]
Step 6 of 6: 4-hydroxy-3-methylbut-2-enyl diphosphate reductase (EC 1.17.7.4). Genes: ispH (SAMN04487993_1001198, A0A1G8I3H5)
  isopentenyl diphosphate + 2 oxidized [2Fe-2S]-[ferredoxin] + H2O = (2E)-4-hydroxy-3-methylbut-2-enyl diphosphate + 2 reduced [2Fe-2S]-[ferredoxin] + 2 H(+) [RHEA:24488]
  dimethylallyl diphosphate + 2 oxidized [2Fe-2S]-[ferredoxin] + H2O = (2E)-4-hydroxy-3-methylbut-2-enyl diphosphate + 2 reduced [2Fe-2S]-[ferredoxin] + 2 H(+) [RHEA:24825]

Pathway: isopentenyl diphosphate biosynthesis via DXP pathway (isoprenoid biosynthesis) in Salipiger marinus.
